One subsystem of EMBL GEMs Campylobacter insulaenigrae NCTC 12927, a genome-scale metabolic model of Campylobacter insulaenigrae NCTC 12927: 95 reactions and 21 genes.
The model file names no subsystems; reactions are grouped by the subsystem or pathway that their identifiers have in BiGG, VMH, KEGG or MetaCyc, so a group may be only a fragment of its pathway.

1. 1,2 diacylglycerol transport via flipping (periplasm to cytoplasm, n-C12:0)
   1,2-Diacyl-sn-glycerol (didodecanoyl, n-C12:0) [periplasm] => 1,2-Diacyl-sn-glycerol (didodecanoyl, n-C12:0) [cytosol]

2. 1,2 diacylglycerol transport via flipping (periplasm to cytoplasm, n-C14:0)
   1,2-Diacyl-sn-glycerol (ditetradecanoyl, n-C14:0) [periplasm] => 1,2-Diacyl-sn-glycerol (ditetradecanoyl, n-C14:0) [cytosol]

3. 1,2 diacylglycerol transport via flipping (periplasm to cytoplasm, n-C14:1)
   1,2-Diacyl-sn-glycerol (ditetradec-7-enoyl, n-C14:1) [periplasm] => 1,2-Diacyl-sn-glycerol (ditetradec-7-enoyl, n-C14:1) [cytosol]

4. 1,2 diacylglycerol transport via flipping (periplasm to cytoplasm, n-C16:0)
   1,2-Diacyl-sn-glycerol (dihexadecanoyl, n-C16:0) [periplasm] => 1,2-Diacyl-sn-glycerol (dihexadecanoyl, n-C16:0) [cytosol]

5. 1,2 diacylglycerol transport via flipping (periplasm to cytoplasm, n-C16:1)
   1,2-Diacyl-sn-glycerol (dihexadec-9-enoyl, n-C16:1) [periplasm] => 1,2-Diacyl-sn-glycerol (dihexadec-9-enoyl, n-C16:1) [cytosol]

6. 1,2 diacylglycerol transport via flipping (periplasm to cytoplasm, n-C18:1)
   1,2-Diacyl-sn-glycerol (dioctadec-11-enoyl, n-C18:1) [periplasm] => 1,2-Diacyl-sn-glycerol (dioctadec-11-enoyl, n-C18:1) [cytosol]

7. 2-Acyl-sn-glycero-3-phosphatidate (n-C16:1) transporter via facilitated diffusion (periplasm)
   2-hexadec-9-enoyl-sn-glycerol 3-phosphate [periplasm] => 2-hexadec-9-enoyl-sn-glycerol 3-phosphate [cytosol]

8. 2-Acyl-sn-glycero-3-phosphoethanolamine (n-C12:0) transporter via facilitated diffusion (periplasm)
   2-Acyl-sn-glycero-3-phosphoethanolamine (n-C12:0) [periplasm] => 2-Acyl-sn-glycero-3-phosphoethanolamine (n-C12:0) [cytosol]

9. 2-Acyl-sn-glycero-3-phosphoethanolamine (n-C14:0) transporter via facilitated diffusion (periplasm)
   2-Acyl-sn-glycero-3-phosphoethanolamine (n-C14:0) [periplasm] => 2-Acyl-sn-glycero-3-phosphoethanolamine (n-C14:0) [cytosol]

10. 2-Acyl-sn-glycero-3-phosphoethanolamine (n-C14:1) transporter via facilitated diffusion (periplasm)
   2-Acyl-sn-glycero-3-phosphoethanolamine (n-C14:1) [periplasm] => 2-Acyl-sn-glycero-3-phosphoethanolamine (n-C14:1) [cytosol]

11. 2-Acyl-sn-glycero-3-phosphoethanolamine (n-C16:0) transporter via facilitated diffusion (periplasm)
   2-Acyl-sn-glycero-3-phosphoethanolamine (n-C16:0) [periplasm] => 2-Acyl-sn-glycero-3-phosphoethanolamine (n-C16:0) [cytosol]

12. 2-Acyl-sn-glycero-3-phosphoethanolamine (n-C16:1) transporter via facilitated diffusion (periplasm)
   2-Acyl-sn-glycero-3-phosphoethanolamine (n-C16:1) [periplasm] => 2-Acyl-sn-glycero-3-phosphoethanolamine (n-C16:1) [cytosol]

13. 2-Acyl-sn-glycero-3-phosphoethanolamine (n-C18:0) transporter via facilitated diffusion (periplasm)
   2-Acyl-sn-glycero-3-phosphoethanolamine (n-C18:0) [periplasm] => 2-Acyl-sn-glycero-3-phosphoethanolamine (n-C18:0) [cytosol]

14. 2-Acyl-sn-glycero-3-phosphoethanolamine (n-C18:1) transporter via facilitated diffusion (periplasm)
   2-Acyl-sn-glycero-3-phosphoethanolamine (n-C18:1) [periplasm] => 2-Acyl-sn-glycero-3-phosphoethanolamine (n-C18:1) [cytosol]

15. 2-Acyl-sn-glycero-3-phosphoglycerol (n-C12:0) transporter via facilitated diffusion (periplasm)
   2-Acyl-sn-glycero-3-phosphoglycerol (n-C12:0) [periplasm] => 2-Acyl-sn-glycero-3-phosphoglycerol (n-C12:0) [cytosol]

16. 2-Acyl-sn-glycero-3-phosphoglycerol (n-C14:0) transporter via facilitated diffusion (periplasm)
   2-Acyl-sn-glycero-3-phosphoglycerol (n-C14:0) [periplasm] => 2-Acyl-sn-glycero-3-phosphoglycerol (n-C14:0) [cytosol]

17. 2-Acyl-sn-glycero-3-phosphoglycerol (n-C14:1) transporter via facilitated diffusion (periplasm)
   2-Acyl-sn-glycero-3-phosphoglycerol (n-C14:1) [periplasm] => 2-Acyl-sn-glycero-3-phosphoglycerol (n-C14:1) [cytosol]

18. 2-Acyl-sn-glycero-3-phosphoglycerol (n-C16:0) transporter via facilitated diffusion (periplasm)
   2-Acyl-sn-glycero-3-phosphoglycerol (n-C16:0) [periplasm] => 2-Acyl-sn-glycero-3-phosphoglycerol (n-C16:0) [cytosol]

19. 2-Acyl-sn-glycero-3-phosphoglycerol (n-C16:1) transporter via facilitated diffusion (periplasm)
   2-Acyl-sn-glycero-3-phosphoglycerol (n-C16:1) [periplasm] => 2-Acyl-sn-glycero-3-phosphoglycerol (n-C16:1) [cytosol]

20. 2-Acyl-sn-glycero-3-phosphoglycerol (n-C18:0) transporter via facilitated diffusion (periplasm)
   2-Acyl-sn-glycero-3-phosphoglycerol (n-C18:0) [periplasm] => 2-Acyl-sn-glycero-3-phosphoglycerol (n-C18:0) [cytosol]

21. 2-Acyl-sn-glycero-3-phosphoglycerol (n-C18:1) transporter via facilitated diffusion (periplasm)
   2-Acyl-sn-glycero-3-phosphoglycerol (n-C18:1) [periplasm] => 2-Acyl-sn-glycero-3-phosphoglycerol (n-C18:1) [cytosol]

22. Na+/Acetate symport (periplasm)
   Acetate [periplasm] + Sodium [periplasm] <=> Acetate [cytosol] + Sodium [cytosol]

23. Adenine transport via proton symport (reversible) (periplasm)
   Adenine [periplasm] + H+ [periplasm] <=> Adenine [cytosol] + H+ [cytosol]
   Genes: CINS_RS02045 or WP_084593995.1

24. L-asparate transport via proton symport (3 H) (periplasm)
   L-Aspartate [periplasm] + 3 H+ [periplasm] => L-Aspartate [cytosol] + 3 H+ [cytosol]
   Genes: CINS_RS01375 or CINS_RS02415

25. Butyrate transport via proton symport, reversible (periplasm)
   Butyrate (n-C4:0) [periplasm] + H+ [periplasm] <=> Butyrate (n-C4:0) [cytosol] + H+ [cytosol]

26. Choline transport via proton symport (periplasm)
   Choline [periplasm] + H+ [periplasm] => Choline [cytosol] + H+ [cytosol]
   Genes: CINS_RS06945

27. CO2 transporter via diffusion (periplasm)
   CO2 [periplasm] <=> CO2 [cytosol]
   Genes: none (spontaneous)

28. L-carnitine transport via ABC system (periplasm)
   ATP [cytosol] + H2O [cytosol] + L-Carnitine [periplasm] => ADP [cytosol] + L-Carnitine [cytosol] + H+ [cytosol] + Phosphate [cytosol]

29. L-carnitine outward transport (H+ antiport)
   L-Carnitine [periplasm] + H+ [periplasm] <=> L-Carnitine [cytosol] + H+ [cytosol]
   Genes: CINS_RS03360

30. D-carnitine transport via ABC system (periplasm)
   ATP [cytosol] + H2O [cytosol] + D-Carnitine [periplasm] => ADP [cytosol] + D-Carnitine [cytosol] + H+ [cytosol] + Phosphate [cytosol]

31. D-carnitine outward transport (H+ antiport)
   D-Carnitine [periplasm] + H+ [periplasm] <=> D-Carnitine [cytosol] + H+ [cytosol]
   Genes: CINS_RS03360

32. Crotonobetaine transport via ABC system (periplasm)
   ATP [cytosol] + H2O [cytosol] + Crotonobetaine [periplasm] => ADP [cytosol] + Crotonobetaine [cytosol] + H+ [cytosol] + Phosphate [cytosol]

33. Cronobetaine outward transport (H+ antiport)
   Crotonobetaine [periplasm] + H+ [periplasm] <=> Crotonobetaine [cytosol] + H+ [cytosol]
   Genes: CINS_RS03360

34. Ethanol reversible transport via diffusion (periplasm)
   Ethanol [periplasm] <=> Ethanol [cytosol]
   Genes: none (spontaneous)

35. Formaldehyde transport via diffusion (periplasm)
   Formaldehyde [periplasm] <=> Formaldehyde [cytosol]
   Genes: none (spontaneous)

36. L-fucose transport via proton symport (periplasm)
   L-Fucose [periplasm] + H+ [periplasm] <=> L-Fucose [cytosol] + H+ [cytosol]
   Genes: fucP

37. Fumarate transport via proton symport (3 H) (periplasm)
   Fumarate [periplasm] + 3 H+ [periplasm] => Fumarate [cytosol] + 3 H+ [cytosol]
   Genes: dcuC or CINS_RS01375 or CINS_RS02415

38. Succinate:fumarate antiporter (periplasm)
   Succinate [cytosol] + Fumarate [periplasm] <=> Fumarate [cytosol] + Succinate [periplasm]
   Genes: dcuC or CINS_RS01375 or CINS_RS02415

39. Succintate transport via proton symport (3 H) (periplasm)
   3 H+ [periplasm] + Succinate [periplasm] => 3 H+ [cytosol] + Succinate [cytosol]
   Genes: CINS_RS01375 or CINS_RS02415

40. D-galacturonate transport via proton symport, reversible (periplasm)
   D-Galacturonate [periplasm] + H+ [periplasm] <=> D-Galacturonate [cytosol] + H+ [cytosol]

41. D-glucuronate transport via proton symport, reversible (periplasm)
   D-Glucuronate [periplasm] + H+ [periplasm] <=> D-Glucuronate [cytosol] + H+ [cytosol]

42. Na+/glutamate symport (periplasm)
   L-Glutamate [periplasm] + Sodium [periplasm] => L-Glutamate [cytosol] + Sodium [cytosol]

43. Glycerol transport via channel (periplasm)
   Glycerol [cytosol] <=> Glycerol [periplasm]
   Genes: none (spontaneous)

44. Guanine transport in via proton symport (periplasm)
   Guanine [periplasm] + H+ [periplasm] => Guanine [cytosol] + H+ [cytosol]
   Genes: WP_084593995.1

45. H2O transport via diffusion (periplasm)
   H2O [periplasm] <=> H2O [cytosol]
   Genes: none (spontaneous)

46. Hydrogen transport diffusion (periplasm)
   H2 [periplasm] <=> H2 [cytosol]
   Genes: none (spontaneous)

47. Hypoxanthine transport (periplasm)
   Hypoxanthine [periplasm] <=> Hypoxanthine [cytosol]

48. L-isoleucine reversible transport via proton symport (periplasm)
   H+ [periplasm] + L-Isoleucine [periplasm] <=> H+ [cytosol] + L-Isoleucine [cytosol]

49. KDO(2)-lipid IV A transport via ABC system (periplasm)
   ATP [cytosol] + H2O [cytosol] + KDO(2)-lipid IV(A) [cytosol] => ADP [cytosol] + H+ [cytosol] + Phosphate [cytosol] + KDO(2)-lipid IV(A) [periplasm]
   Genes: CINS_RS03010 or pglK

50. L-alanyl-L-glutamate transport in via proton symport (periplasm)
   L-alanine-L-glutamate [periplasm] + H+ [periplasm] => L-alanine-L-glutamate [cytosol] + H+ [cytosol]
   Genes: CINS_RS04630

51. L-leucine reversible transport via proton symport (periplasm)
   H+ [periplasm] + L-Leucine [periplasm] <=> H+ [cytosol] + L-Leucine [cytosol]

52. Malate transport via proton symport (3 H) (periplasm)
   3 H+ [periplasm] + L-Malate [periplasm] => 3 H+ [cytosol] + L-Malate [cytosol]
   Genes: CINS_RS01375 or CINS_RS02415

53. Methanol reversible transport via diffusion (periplasm)
   Methanol [periplasm] <=> Methanol [cytosol]
   Genes: none (spontaneous)

54. Oxalate:Formate antiporter (periplasm)
   Formate [cytosol] + Oxalate [periplasm] <=> Oxalate [cytosol] + Formate [periplasm]

55. Phosphatidate transport via ABC system (n-C12:0, periplasm)
   ATP [cytosol] + H2O [cytosol] + 1,2-didodecanoyl-sn-glycerol 3-phosphate [cytosol] => ADP [cytosol] + H+ [cytosol] + Phosphate [cytosol] + 1,2-didodecanoyl-sn-glycerol 3-phosphate [periplasm]
   Genes: CINS_RS03010 or pglK

56. Phosphatidate transport via ABC system (n-C14:0, periplasm)
   ATP [cytosol] + H2O [cytosol] + 1,2-ditetradecanoyl-sn-glycerol 3-phosphate [cytosol] => ADP [cytosol] + H+ [cytosol] + Phosphate [cytosol] + 1,2-ditetradecanoyl-sn-glycerol 3-phosphate [periplasm]
   Genes: CINS_RS03010 or pglK

57. Phosphatidate transport via ABC system (n-C14:1, periplasm)
   ATP [cytosol] + H2O [cytosol] + 1,2-ditetradec-7-enoyl-sn-glycerol 3-phosphate [cytosol] => ADP [cytosol] + H+ [cytosol] + Phosphate [cytosol] + 1,2-ditetradec-7-enoyl-sn-glycerol 3-phosphate [periplasm]
   Genes: CINS_RS03010 or pglK

58. Phosphatidate transport via ABC system (n-C16:0, periplasm)
   ATP [cytosol] + H2O [cytosol] + 1,2-dihexadecanoyl-sn-glycerol 3-phosphate [cytosol] => ADP [cytosol] + H+ [cytosol] + Phosphate [cytosol] + 1,2-dihexadecanoyl-sn-glycerol 3-phosphate [periplasm]
   Genes: CINS_RS03010 or pglK

59. Phosphatidate transport via ABC system (n-C16:1, periplasm)
   ATP [cytosol] + H2O [cytosol] + 1,2-dihexadec-9-enoyl-sn-glycerol 3-phosphate [cytosol] => ADP [cytosol] + H+ [cytosol] + Phosphate [cytosol] + 1,2-dihexadec-9-enoyl-sn-glycerol 3-phosphate [periplasm]
   Genes: CINS_RS03010 or pglK

60. Phosphatidate transport via ABC system (n-C18:0, periplasm)
   ATP [cytosol] + H2O [cytosol] + 1,2-dioctadecanoyl-sn-glycerol 3-phosphate [cytosol] => ADP [cytosol] + H+ [cytosol] + Phosphate [cytosol] + 1,2-dioctadecanoyl-sn-glycerol 3-phosphate [periplasm]
   Genes: CINS_RS03010 or pglK

61. Phosphatidate transport via ABC system (n-C18:1, periplasm)
   ATP [cytosol] + H2O [cytosol] + 1,2-dioctadec-11-enoyl-sn-glycerol 3-phosphate [cytosol] => ADP [cytosol] + H+ [cytosol] + Phosphate [cytosol] + 1,2-dioctadec-11-enoyl-sn-glycerol 3-phosphate [periplasm]
   Genes: CINS_RS03010 or pglK

62. Phosphatidylethanolamine transport via ABC system (n-C12:0, periplasm)
   ATP [cytosol] + H2O [cytosol] + Phosphatidylethanolamine (didodecanoyl, n-C12:0) [cytosol] => ADP [cytosol] + H+ [cytosol] + Phosphate [cytosol] + Phosphatidylethanolamine (didodecanoyl, n-C12:0) [periplasm]
   Genes: CINS_RS03010 or pglK

63. Phosphatidylethanolamine transport via ABC system (n-C14:0, periplasm)
   ATP [cytosol] + H2O [cytosol] + Phosphatidylethanolamine (ditetradecanoyl, n-C14:0) [cytosol] => ADP [cytosol] + H+ [cytosol] + Phosphate [cytosol] + Phosphatidylethanolamine (ditetradecanoyl, n-C14:0) [periplasm]
   Genes: CINS_RS03010 or pglK

64. Phosphatidylethanolamine transport via ABC system (n-C14:1, periplasm)
   ATP [cytosol] + H2O [cytosol] + Phosphatidylethanolamine (ditetradec-7-enoyl, n-C14:1) [cytosol] => ADP [cytosol] + H+ [cytosol] + Phosphate [cytosol] + Phosphatidylethanolamine (ditetradec-7-enoyl, n-C14:1) [periplasm]
   Genes: CINS_RS03010 or pglK

65. Phosphatidylethanolamine transport via ABC system (n-C16:0, periplasm)
   ATP [cytosol] + H2O [cytosol] + Phosphatidylethanolamine (dihexadecanoyl, n-C16:0) [cytosol] => ADP [cytosol] + H+ [cytosol] + Phosphate [cytosol] + Phosphatidylethanolamine (dihexadecanoyl, n-C16:0) [periplasm]
   Genes: CINS_RS03010 or pglK

66. Phosphatidylethanolamine transport via ABC system (n-C16:1, periplasm)
   ATP [cytosol] + H2O [cytosol] + Phosphatidylethanolamine (dihexadec-9enoyl, n-C16:1) [cytosol] => ADP [cytosol] + H+ [cytosol] + Phosphate [cytosol] + Phosphatidylethanolamine (dihexadec-9enoyl, n-C16:1) [periplasm]
   Genes: CINS_RS03010 or pglK

67. Phosphatidylethanolamine transport via ABC system (n-C18:0, periplasm)
   ATP [cytosol] + H2O [cytosol] + Phosphatidylethanolamine (dioctadecanoyl, n-C18:0) [cytosol] => ADP [cytosol] + H+ [cytosol] + Phosphate [cytosol] + Phosphatidylethanolamine (dioctadecanoyl, n-C18:0) [periplasm]
   Genes: CINS_RS03010 or pglK

68. Phosphatidylethanolamine transport via ABC system (n-C18:1, periplasm)
   ATP [cytosol] + H2O [cytosol] + Phosphatidylethanolamine (dioctadec-11-enoyl, n-C18:1) [cytosol] => ADP [cytosol] + H+ [cytosol] + Phosphate [cytosol] + Phosphatidylethanolamine (dioctadec-11-enoyl, n-C18:1) [periplasm]
   Genes: CINS_RS03010 or pglK

69. Phosphatidylglycerol transport via ABC system (n-C12:0, periplasm)
   ATP [cytosol] + H2O [cytosol] + Phosphatidylglycerol (didodecanoyl, n-C12:0) [cytosol] => ADP [cytosol] + H+ [cytosol] + Phosphate [cytosol] + Phosphatidylglycerol (didodecanoyl, n-C12:0) [periplasm]
   Genes: CINS_RS03010 or pglK

70. Phosphatidylglycerol transport via ABC system (n-C14:0, periplasm)
   ATP [cytosol] + H2O [cytosol] + Phosphatidylglycerol (ditetradecanoyl, n-C14:0) [cytosol] => ADP [cytosol] + H+ [cytosol] + Phosphate [cytosol] + Phosphatidylglycerol (ditetradecanoyl, n-C14:0) [periplasm]
   Genes: CINS_RS03010 or pglK

71. Phosphatidylglycerol transport via ABC system (n-C14:1, periplasm)
   ATP [cytosol] + H2O [cytosol] + Phosphatidylglycerol (ditetradec-7-enoyl, n-C14:1) [cytosol] => ADP [cytosol] + H+ [cytosol] + Phosphate [cytosol] + Phosphatidylglycerol (ditetradec-7-enoyl, n-C14:1) [periplasm]
   Genes: CINS_RS03010 or pglK

72. Phosphatidylglycerol transport via ABC system (n-C16:0, periplasm)
   ATP [cytosol] + H2O [cytosol] + Phosphatidylglycerol (dihexadecanoyl, n-C16:0) [cytosol] => ADP [cytosol] + H+ [cytosol] + Phosphate [cytosol] + Phosphatidylglycerol (dihexadecanoyl, n-C16:0) [periplasm]
   Genes: CINS_RS03010 or pglK

73. Phosphatidylglycerol transport via ABC system (n-C16:1, periplasm)
   ATP [cytosol] + H2O [cytosol] + Phosphatidylglycerol (dihexadec-9-enoyl, n-C16:1) [cytosol] => ADP [cytosol] + H+ [cytosol] + Phosphate [cytosol] + Phosphatidylglycerol (dihexadec-9-enoyl, n-C16:1) [periplasm]
   Genes: CINS_RS03010 or pglK

74. Phosphatidylglycerol transport via ABC system (n-C18:0, periplasm)
   ATP [cytosol] + H2O [cytosol] + Phosphatidylglycerol (dioctadecanoyl, n-C18:0) [cytosol] => ADP [cytosol] + H+ [cytosol] + Phosphate [cytosol] + Phosphatidylglycerol (dioctadecanoyl, n-C18:0) [periplasm]
   Genes: CINS_RS03010 or pglK

75. Phosphatidylglycerol transport via ABC system (n-C18:1, periplasm)
   ATP [cytosol] + H2O [cytosol] + Phosphatidylglycerol (dioctadec-11-enoyl, n-C18:1) [cytosol] => ADP [cytosol] + H+ [cytosol] + Phosphate [cytosol] + Phosphatidylglycerol (dioctadec-11-enoyl, n-C18:1) [periplasm]
   Genes: CINS_RS03010 or pglK

76. Protoheme transport via ABC system (periplasm), EC 3.6.3.41
   ATP [cytosol] + H2O [cytosol] + Protoheme [cytosol] => ADP [cytosol] + H+ [cytosol] + Phosphate [cytosol] + Protoheme [periplasm]
   Genes: tgt and secD and yajC

77. Phosphate transport in via three Na+ symporter (periplasm)
   3 Sodium [periplasm] + Phosphate [periplasm] => 3 Sodium [cytosol] + Phosphate [cytosol]

78. Na+/Propionate symporter (periplasm)
   Sodium [periplasm] + Propionate (n-C3:0) [periplasm] => Sodium [cytosol] + Propionate (n-C3:0) [cytosol]

79. L-proline reversible transport via proton symport (periplasm)
   H+ [periplasm] + L-Proline [periplasm] <=> H+ [cytosol] + L-Proline [cytosol]
   Genes: CINS_RS03360

80. Putrescine transport via ABC system (periplasm), EC 3.6.3.31
   ATP [cytosol] + H2O [cytosol] + Putrescine [periplasm] => ADP [cytosol] + H+ [cytosol] + Phosphate [cytosol] + Putrescine [cytosol]
   Genes: CINS_RS06210

81. Putrescine/ornithine antiporter (periplasm)
   Ornithine [cytosol] + Putrescine [periplasm] <=> Putrescine [cytosol] + Ornithine [periplasm]

82. Pyruvate transport via sodium symport
   Sodium [periplasm] + Pyruvate [periplasm] => Sodium [cytosol] + Pyruvate [cytosol]

83. L-serine via sodium symport (periplasm)
   Sodium [periplasm] + L-Serine [periplasm] => Sodium [cytosol] + L-Serine [cytosol]
   Genes: sstT

84. Spermidine transport out via proton antiport (periplasm)
   Spermidine [cytosol] + H+ [periplasm] => H+ [cytosol] + Spermidine [periplasm]
   Genes: CINS_RS05200 and CINS_RS05195

85. D Tartrate facilitated transport periplasm
   D-tartrate [periplasm] <=> D-tartrate [cytosol]

86. D-tartrate transport via proton symport (3 H) (periplasm)
   3 H+ [periplasm] + D-tartrate [periplasm] => 3 H+ [cytosol] + D-tartrate [cytosol]
   Genes: CINS_RS02415

87. Toluene transport via diffusion
   Toluene [periplasm] <=> Toluene [cytosol]

88. UHBZ1t LPAREN pp RPAREN
   H+ [periplasm] + 4-Hydroxybenzoate [periplasm] <=> 4-Hydroxybenzoate [cytosol] + H+ [cytosol]

89. L-valine reversible transport via proton symport (periplasm)
   H+ [periplasm] + L-Valine [periplasm] <=> H+ [cytosol] + L-Valine [cytosol]

90. Xanthine transport in via proton symport (periplasm)
   H+ [periplasm] + Xanthine [periplasm] => H+ [cytosol] + Xanthine [cytosol]
   Genes: WP_084593995.1

91. Xanthine reversible transport (periplasm)
   Xanthine [periplasm] <=> Xanthine [cytosol]

92. Indole transport via proton symport, irreversible (periplasm)
   H+ [cytosol] + Indole [cytosol] => H+ [periplasm] + Indole [periplasm]
   Genes: CINS_RS07430 or (CINS_RS07430 and CINS_RS07435)

93. Indole transport via proton symport, reversible (periplasm)
   H+ [periplasm] + Indole [periplasm] <=> H+ [cytosol] + Indole [cytosol]

94. L-threonine efflux transport via proton antiport (periplasm)
   L-Threonine [cytosol] + H+ [periplasm] => H+ [cytosol] + L-Threonine [periplasm]
   Genes: WP_039651198.1

95. L-threonine  via sodium symport (periplasm)
   Sodium [periplasm] + L-Threonine [periplasm] => Sodium [cytosol] + L-Threonine [cytosol]
   Genes: sstT

Subsystem: Transport, Inner Membrane